# Fenoprofen Anti-inflammatory Action Pathway (SMP0124610, PW126093)

Organism: Homo sapiens
Category: Drug Action

## Description
Fenoprofen is an anti-inflammatory analgesic used to treat mild to moderate pain in addition to the signs and symptoms of rheumatoid arthritis and osteoarthritis. Fenoprofen possesses anti-inflammatory, analgesic and antipyretic activity. It targets the prostaglandin G/H synthase-1 (COX-1) and prostaglandin G/H synthase-2 (COX-2) in the cyclooxygenase pathway. The cyclooxygenase pathway begins in the cytosol with phospholipids being converted into arachidonic acid by the action of phospholipase A2. The rest of the pathway occurs on the endoplasmic reticulum membrane, where prostaglandin G/H synthase 1 & 2 converts arachidonic acid into prostaglandin H2. Prostaglandin H2 can either be converted into thromboxane A2 via thromboxane A synthase, prostacyclin/prostaglandin I2 via prostacyclin synthase or prostaglandin E2 via prostaglandin E synthase. COX-2 is an inducible enzyme, and during inflammation, it is responsible for prostaglandin synthesis. It leads to the formation of prostaglandin E2 which is responsible for contributing to the inflammatory response by activating immune cells and for increasing pain sensation by acting on pain fibers. Fenoprofen inhibits the action of COX-1 and COX-2 on the endoplasmic reticulum membrane. This reduces the formation of prostaglandin H2 and therefore, prostaglandin E2 (PGE2). The low concentration of prostaglandin E2 attenuates the effect it has on stimulating immune cells and pain fibers, consequently reducing inflammation and pain. Fever is triggered by inflammatory and infectious diseases. Cytokines are produced in the central nervous system (CNS) during an inflammatory response. These cytokines induce COX-2 production that increases the synthesis of prostaglandin, specifically prostaglandin E2 which adjusts hypothalamic temperature control by increasing heat production. Because fenoprofen decreases PGE2 in the CNS, it has an antipyretic effect. Antipyretic effects results in an increased peripheral blood flow, vasodilation, and subsequent heat dissipation.

## Proteins
Prostaglandin G/H synthase 1 (PTGS1, P23219); Prostaglandin G/H synthase 2 (PTGS2, P35354); Solute carrier family 22 member 6 (SLC22A6, Q4U2R8); Prostaglandin E synthase (PTGES, O14684); Prostacyclin synthase (PTGIS, Q16647); Thromboxane-A synthase (TBXAS1, P24557); Thromboxane-A synthase (TBXAS1, Q9HD82); Cytosolic phospholipase A2 (PLA2G4A, P47712)

## Compounds and other labels in the diagram
Acceptor; Arachidonic acid; Calcium; Fenoprofen; Glutathione; Inhibition; Oxygen; Prostaglandin E2; Prostaglandin G2; Prostaglandin H2; Prostaglandin I2; Prostaglandins; Reduced acceptor; Thromboxane A2; Water

## Reactions among these elements
1. Arachidonic acid + 2 Oxygen => Prostaglandin G2; enzyme: Prostaglandin G/H synthase 1 (PTGS1), Prostaglandin G/H synthase 2 (PTGS2)
2. Prostaglandin G2 => Prostaglandin H2 + Water; enzyme: Prostaglandin G/H synthase 1 (PTGS1), Prostaglandin G/H synthase 2 (PTGS2)
3. Prostaglandin H2 => Thromboxane A2; enzyme: Thromboxane-A synthase  (TBXAS1)
4. Prostaglandin H2 => Prostaglandin I2; enzyme: Prostacyclin synthase (PTGIS)
5. Prostaglandin H2 => Prostaglandin E2; enzyme: Prostaglandin E synthase (PTGES)
6. Arachidonic acid => Prostaglandin G2; enzyme: Prostaglandin G/H synthase 1 (PTGS1), Prostaglandin G/H synthase 2 (PTGS2)
7. Arachidonic acid => Prostaglandin H2; enzyme: Prostaglandin G/H synthase 1 (PTGS1), Prostaglandin G/H synthase 2 (PTGS2)

## References
PMID 29126136, PMID 17050798, PMID 9275312, PMID 29999725, PMID 21328296, PMID 36583943, PMID 7214791, PMID 4452293, PMID 9305847, PMID 10377395, PMID 10760517, PMID 8185632, PMID 11281454, PMID 11780052